2-oxosuberate biosynthesis in Methanofervidicoccus abyssi

Class: Organic acid metabolism. Proteins placed by automatic annotation (unreviewed entries).

Member: methanogen homoaconitase (EC 4.2.1.114). Genes: hacB (MHHB_P0436, A0A401HPL6)
  (2R)-homocitrate = (2R,3S)-homoisocitrate [RHEA:32303]
